Triacylglycerol biosynthesis in Allopontixanthobacter sediminis

Class: Glycerolipid metabolism. Proteins placed by automatic annotation (unreviewed entries).

Member: diacylglycerol O-acyltransferase (EC 2.3.1.20). Genes: GRI65_13225 (A0A845B2C5)
  an acyl-CoA + a 1,2-diacyl-sn-glycerol = a triacyl-sn-glycerol + CoA [RHEA:10868]
